L-lysine degradation via saccharopine pathway in Paracoccus haeundaensis

Class: Amino-acid degradation. Proteins placed by automatic annotation (unreviewed entries).

Sub-pathway: glutaryl-CoA from L-lysine
Step 6 of 6: dihydrolipoyllysine-residue succinyltransferase (EC 2.3.1.61). Genes: odhB (FHD67_00275, A0A5C4RB95)
  N(6)-[(R)-dihydrolipoyl]-L-lysyl-[protein] + succinyl-CoA = N(6)-[(R)-S(8)-succinyldihydrolipoyl]-L-lysyl-[protein] + CoA [RHEA:15213]
